Pyridoxal phosphate biosynthesis in Boseaceae bacterium BT-24-1

Genome GCA_025846845.1 (Alphaproteobacteria); 6 of 8 orthologous groups present.

- PdxB, 4-phosphoerythronate dehydrogenase (COG1052; EC 1.1.1.290): OIU35_09340 (MCV9936569.1, 315 aa), OIU35_09750 (MCV9936647.1, 324 aa), OIU35_21360 (MCV9938903.1, 331 aa)
- dxs, Deoxyxylulose-5-phosphate synthase (COG1154; EC 2.2.1.7): OIU35_27510 (MCV9940120.1, 636 aa)
- pdxA, 4-hydroxy-L-threonine phosphate dehydrogenase PdxA (COG1995; EC 1.1.1.262): OIU35_02650 (MCV9935254.1, 339 aa), OIU35_27345 (MCV9940087.1, 344 aa)
- pdxJ, Pyridoxine 5'-phosphate synthase PdxJ (COG0854; EC 2.6.99.2): OIU35_22840 (MCV9939197.1, 250 aa)
- pdxK, Pyridoxal/pyridoxine/pyridoxamine kinase (COG2240; EC 2.7.1.35): OIU35_06230 (MCV9935954.1, 282 aa)
- pdxH, Pyridoxine/pyridoxamine 5'-phosphate oxidase (COG0259; EC 1.4.3.5): OIU35_28745 (MCV9940359.1, 200 aa)
Not found in this genome: SNZ1 (COG0214), SNZ2 (COG0311)
